Sphingolipid metabolism - Streptococcus parasanguinis ATCC 15912
KEGG pathway scp00600
Organism: Streptococcus parasanguinis ATCC 15912 (Prokaryotes > Bacteria > Bacilli > Streptococcus)
Derived from the reference map by orthology, which does not show that the pathway is active here.
Class: Metabolism > Lipid metabolism

Reactions:
- Digalactosylceramide => Galactosylceramide. Digalactosylceramide + H2O <=> Galactosylceramide + D-Galactose (R04019, EC 3.2.1.22). Catalysed by alpha-galactosidase: HMPREF0833_10744, HMPREF0833_10749.
- Lactosylceramide => Glucosylceramide. Lactosylceramide + H2O <=> Glucosylceramide + D-Galactose (R03355, EC 3.2.1.23). Catalysed by beta-galactosidase: HMPREF0833_11360.
- Gangliotriaosylceramide-II3 sulfate => Lactosylceramide sulfate. Gangliotriaosylceramide-II3 sulfate + H2O <=> Lactosylceramide sulfate + N-Acetyl-D-galactosamine (R12963, EC 3.2.1.52). Catalysed by hexosaminidase: HMPREF0833_11630, HMPREF0833_11884.
- Globoside => alpha-D-Galactosyl-(1->4)-beta-D-galactosyl-(1->4)-beta-D-glucosyl-(1<->1)-ceramide. alpha-D-Galactosyl-(1->4)-beta-D-galactosyl-(1->4)-beta-D-glucosyl-(1<->1)-ceramide + N-Acetyl-D-galactosamine <=> Globoside + H2O (R04184, EC 3.2.1.52). Catalysed by hexosaminidase: HMPREF0833_11630, HMPREF0833_11884.
- alpha-D-Galactosyl-(1->4)-beta-D-galactosyl-(1->4)-beta-D-glucosyl-(1<->1)-ceramide => Lactosylceramide. alpha-D-Galactosyl-(1->4)-beta-D-galactosyl-(1->4)-beta-D-glucosyl-(1<->1)-ceramide + H2O <=> D-Galactose + Lactosylceramide (R03618, EC 3.2.1.22). Catalysed by alpha-galactosidase: HMPREF0833_10744, HMPREF0833_10749.
- N-Acetyl-D-galactosaminyl-(N-acetylneuraminyl)-D-galactosyl-D-glucosylceramide => GM3. N-Acetyl-D-galactosaminyl-(N-acetylneuraminyl)-D-galactosyl-D-glucosylceramide + H2O <=> GM3 + N-Acetyl-D-galactosamine (R04586, EC 3.2.1.52). Catalysed by hexosaminidase: HMPREF0833_11630, HMPREF0833_11884.
- GA2 => Lactosylceramide. GA2 + H2O <=> Lactosylceramide + N-Acetyl-D-galactosamine (R03492, EC 3.2.1.52). Catalysed by hexosaminidase: HMPREF0833_11630, HMPREF0833_11884.
